Starch and sucrose metabolism in unclassified Clostridiales 4 (metagenomic species pangenome msp_0807)
Subsystem of Gut microbiome atlas model msp_0807, a genome-scale metabolic model of unclassified Clostridiales 4 (metagenomic species pangenome msp_0807). It holds 13 reactions.
The model file names no subsystems; reactions are grouped by the subsystem or pathway that their identifiers have in BiGG, VMH, KEGG or MetaCyc, so a group may be only a fragment of its pathway.

1. beta-D-Glucoside glucohydrolase, EC 3.2.1.21
   H2O + CELB → 2 beta-D-Glucose  (cytosol)

2. 1,4-beta-D-Glucan glucohydrolase, EC 3.2.1.74, 3.2.1.21
   H2O + CELB → 2 D-Glucose  (cytosol)

3. Amylomaltase (maltotriose), EC 2.4.1.25
   Maltose + Amylotriose ⇌ D-Glucose + Maltotetraose  (cytosol)

4. Amylomaltase (maltotetraose), EC 2.4.1.25
   Maltose + Maltotetraose ⇌ D-Glucose + Maltopentaose  (cytosol)

5. Amylomaltase (maltopentaose), EC 2.4.1.25
   Maltose + Maltopentaose ⇌ D-Glucose + Maltohexaose  (cytosol)

6. alpha,alpha-Trehalose-6-phosphate phosphoglucohydrolase, EC 3.2.1.122, 3.2.1.93
   H2O + Trehalose 6-phosphate → D-Glucose + D-glucose-6-phosphate  (cytosol)

7. beta-D-Glucose 1-phosphate 1,6-phosphomutase, EC 5.4.2.6
   beta-D-Glucose 1-phosphate ⇌ beta-D-Glucose 6-phosphate  (cytosol)

8. Sucrose 6-phosphate fructohydrolase, EC 3.2.1.26
   H2O + 6-Phosphosucrose → D-glucose-6-phosphate + D-Fructose  (cytosol)

9. 1,4-alpha-D-Glucan:orthophosphate alpha-D-glucosyltransferase, EC 2.4.1.1
   Phosphate + H+ + Starch ⇌ Glucose-1-phosphate + Amylose  (cytosol)

10. ATP:alpha-D-glucose-1-phosphate adenyltransferase, EC 2.7.7.27
   ATP + Glucose-1-phosphate ⇌ PPi + ADPglucose  (cytosol)

11. D-Glucoside glucohydrolase, EC 3.2.1.21
   H2O + D-Glucoside → D-Glucose + ROH  (cytosol)

12. 1,4-alpha-D-Glucan maltohydrolase, EC 3.2.1.2
   Starch → 4 D-Glucose + Maltose  (cytosol)

13. alpha-D-Glucoside glucohydrolase, EC 3.2.1.20
   H2O + Maltose → 2 D-Glucose  (cytosol)